Organism: Methanobrevibacter oralis. Proteins placed by automatic annotation (unreviewed entries).

Sub-pathway: NAD(+) from deamido-NAD(+) (ammonia route)
Step 1 of 1: NAD(+) synthase (EC 6.3.1.5). Genes: nadE (MBORA_13930, A0A166ACF0)
  deamido-NAD(+) + NH4(+) + ATP = AMP + diphosphate + NAD(+) + H(+) [RHEA:21188]

Sub-pathway: NAD(+) from nicotinamide D-ribonucleotide
Step 1 of 1: nicotinamide-nucleotide adenylyltransferase (EC 2.7.7.1). Genes: MBORA_01800 (A0A166BYA4)
  beta-nicotinamide D-ribonucleotide + ATP + H(+) = diphosphate + NAD(+) [RHEA:21360]

Sub-pathway: iminoaspartate from L-aspartate (dehydrogenase route)
Step 1 of 1: aspartate dehydrogenase (EC 1.4.1.21). Genes: nadX (MBORA_11700, A0A166ASF1)
  L-aspartate + NAD(+) + H2O = oxaloacetate + NH4(+) + NADH + H(+) [RHEA:11788]
  L-aspartate + NADP(+) + H2O = oxaloacetate + NH4(+) + NADPH + H(+) [RHEA:11784]

Sub-pathway: quinolinate from iminoaspartate
Step 1 of 1: quinolinate synthase (EC 2.5.1.72). Genes: nadA (MBORA_11470, A0A166ART5)
  iminosuccinate + dihydroxyacetone phosphate = quinolinate + phosphate + 2 H2O + H(+) [RHEA:25888]

Sub-pathway: nicotinate D-ribonucleotide from quinolinate
Step 1 of 1: nicotinate-nucleotide diphosphorylase (carboxylating) (EC 2.4.2.19). Genes: nadC (MBORA_11500, A0A166ARW2)
  nicotinate beta-D-ribonucleotide + CO2 + diphosphate = quinolinate + 5-phospho-alpha-D-ribose 1-diphosphate + 2 H(+) [RHEA:12733]

Pathway: NAD(+) biosynthesis (cofactor biosynthesis) in Methanobrevibacter oralis.
